Organism: Zea mays
Source: MapMan bin assignment (MapMan store resource 537)

Genes assigned to this bin (4):
LOC100281934, LOC100277211, LOC100278135, LOC103633333

MapMan bin: Protein homeostasis > ubiquitin-proteasome system > ubiquitin-fold protein conjugation > SUMO conjugation (sumoylation) > ubiquitin-fold protein (SUMO)
Identifier: 19.2.2.2.1
Parent bin: Protein homeostasis > ubiquitin-proteasome system > ubiquitin-fold protein conjugation > SUMO conjugation (sumoylation)
